# F511_23044 targets

Organism: Dorcoceras hygrometricum
Source: PlantRegMap
Method: promoter scan with the factor's binding motif, no further support

Genes with the motif in their promoter (438):
F511_00040, F511_00179, F511_00180, F511_00190, F511_00211, F511_00357, F511_00389, F511_00653, F511_00747, F511_00806, F511_00970, F511_01060, F511_01217, F511_01218, F511_01300, F511_01313, F511_01556, F511_01565, F511_01913, F511_01989, F511_02077, F511_02082, F511_02209, F511_02304, F511_02384,
F511_02395, F511_02510, F511_02531, F511_02539, F511_02625, F511_02643, F511_02907, F511_02917, F511_03101, F511_03135, F511_03230, F511_03312, F511_03642, F511_03666, F511_03689, F511_03696, F511_03902, F511_04041, F511_04069, F511_04313, F511_04322, F511_04331, F511_04346, F511_04662, F511_04677,
F511_04729, F511_04947, F511_04992, F511_05046, F511_05161, F511_05217, F511_05251, F511_05323, F511_05490, F511_05562, F511_05849, F511_05888, F511_05945, F511_06093, F511_06241, F511_06607, F511_06631, F511_06689, F511_06754, F511_06841, F511_07095, F511_07113, F511_07147, F511_07339, F511_07376,
F511_07611, F511_07809, F511_07917, F511_07918, F511_08040, F511_08128, F511_08218, F511_08240, F511_08383, F511_08496, F511_08512, F511_08709, F511_08827, F511_08953, F511_09298, F511_09326, F511_09362, F511_09407, F511_09473, F511_09496, F511_09740, F511_10000, F511_10097, F511_10110, F511_10200,
F511_10239, F511_10302, F511_10597, F511_10741, F511_10922, F511_11110, F511_11113, F511_11179, F511_11388, F511_11391, F511_11495, F511_11579, F511_11609, F511_11708, F511_12010, F511_12201, F511_12311, F511_12430, F511_12698, F511_12707, F511_12771, F511_12782, F511_12832, F511_12857, F511_12927,
F511_12952, F511_13033, F511_13227, F511_13485, F511_13544, F511_13607, F511_13657, F511_13697, F511_13772, F511_13884, F511_13925, F511_14063, F511_14244, F511_14270, F511_14379, F511_14434, F511_14503, F511_14607, F511_14846, F511_14925, F511_15071, F511_15086, F511_15087, F511_15290, F511_15498,
F511_15561, F511_15565, F511_15618, F511_15784, F511_15798, F511_16020, F511_16039, F511_16201, F511_16222, F511_16242, F511_16637, F511_16690, F511_16757, F511_16761, F511_17098, F511_17191, F511_17207, F511_17462, F511_17575, F511_17635, F511_17668, F511_18004, F511_18072, F511_18163, F511_18234,
F511_18239, F511_18256, F511_18274, F511_18651, F511_18658, F511_18833, F511_18856, F511_18880, F511_18952, F511_18999, F511_19074, F511_19137, F511_19164, F511_19171, F511_19235, F511_19418, F511_19568, F511_19583, F511_19642, F511_19727, F511_19751, F511_19822, F511_19891, F511_20220, F511_20359,
F511_20479, F511_20586, F511_20705, F511_20782, F511_20948, F511_21152, F511_21174, F511_21936, F511_21982, F511_21984, F511_22037, F511_22216, F511_22289, F511_22339, F511_22381, F511_22487, F511_22719, F511_22954, F511_23042, F511_23373, F511_23387, F511_23611, F511_23615, F511_23720, F511_23768,
F511_23801, F511_24060, F511_24190, F511_24499, F511_24639, F511_25370, F511_25392, F511_25746, F511_25764, F511_25773, F511_25850, F511_26375, F511_26468, F511_26486, F511_26542, F511_26544, F511_26757, F511_26761, F511_27167, F511_27261, F511_27410, F511_27572, F511_27584, F511_27820, F511_27891,
F511_28094, F511_28175, F511_28313, F511_28379, F511_28958, F511_29125, F511_29151, F511_29349, F511_29586, F511_29613, F511_29690, F511_29705, F511_29865, F511_30027, F511_30224, F511_30243, F511_30255, F511_30349, F511_30384, F511_30651, F511_30674, F511_30781, F511_30812, F511_30953, F511_31050,
F511_31185, F511_31502, F511_31540, F511_31630, F511_31737, F511_32072, F511_32149, F511_32190, F511_32472, F511_32604, F511_32697, F511_32774, F511_32929, F511_33019, F511_33050, F511_33099, F511_33124, F511_33134, F511_33462, F511_33508, F511_33519, F511_33615, F511_33663, F511_33704, F511_34034,
F511_34062, F511_34286, F511_34648, F511_34679, F511_34781, F511_34783, F511_35011, F511_35327, F511_35444, F511_35459, F511_35613, F511_35694, F511_35991, F511_36000, F511_36234, F511_36305, F511_36326, F511_36423, F511_37027, F511_37536, F511_37609, F511_37620, F511_37825, F511_37917, F511_38052,
F511_38100, F511_38175, F511_38283, F511_38300, F511_38516, F511_38517, F511_38529, F511_38654, F511_39305, F511_39393, F511_39455, F511_39670, F511_39834, F511_40094, F511_40206, F511_40394, F511_40445, F511_40574, F511_40647, F511_40670, F511_40890, F511_40968, F511_41014, F511_41133, F511_41259,
F511_41574, F511_42159, F511_42214, F511_42248, F511_42298, F511_42437, F511_42888, F511_43009, F511_43049, F511_43150, F511_43171, F511_43210, F511_43225, F511_43231, F511_43265, F511_43317, F511_43324, F511_43397, F511_43436, F511_43479, F511_43632, F511_43664, F511_43693, F511_43934, F511_43957,
F511_43989, F511_44043, F511_44077, F511_44095, F511_44186, F511_44290, F511_44358, F511_44447, F511_44466, F511_44581, F511_44584, F511_44590, F511_44591, F511_44672, F511_44706, F511_44828, F511_44875, F511_44949, F511_45027, F511_45060, F511_45066, F511_45114, F511_45118, F511_45171, F511_45177,
F511_45189, F511_45205, F511_45261, F511_45328, F511_45365, F511_45397, F511_45411, F511_45427, F511_45440, F511_45452, F511_45465, F511_45484, F511_45554, F511_45674, F511_45828, F511_45867, F511_45906, F511_45944, F511_45958, F511_46006, F511_46078, F511_46124, F511_46148, F511_46223, F511_46230,
F511_46275, F511_46298, F511_46321, F511_46418, F511_46473, F511_46480, F511_46537, F511_46901, F511_46909, F511_46950, F511_47182, F511_47275, F511_47478
